Hexose metabolism in Streptomyces spinoverrucosus

Class: Carbohydrate metabolism. Proteins placed by automatic annotation (unreviewed entries).

Member: aldose 1-epimerase (EC 5.1.3.3). Genes: SSP24_53400 (A0A4Y3VNL4), SSP24_53660 (A0A4Y3VPK7)
  alpha-D-glucose = beta-D-glucose [RHEA:10264]
